Organism: Shewanella psychrophila. Proteins placed by automatic annotation (unreviewed entries).

Sub-pathway: adenosylcobalamin from cob(II)yrinate a,c-diamide
Step 2 of 7: corrinoid adenosyltransferase (EC 2.5.1.17). Genes: Sps_04783 (A0A1S6HWC8)
  2 cob(II)yrinate a,c diamide + reduced [electron-transfer flavoprotein] + 2 ATP = 2 adenosylcob(III)yrinate a,c-diamide + 2 triphosphate + oxidized [electron-transfer flavoprotein] + 3 H(+) [RHEA:11528]
  2 cob(II)alamin + reduced [electron-transfer flavoprotein] + 2 ATP = 2 adenosylcob(III)alamin + 2 triphosphate + oxidized [electron-transfer flavoprotein] + 3 H(+) [RHEA:28671]
Step 5 of 7: adenosylcobinamide-phosphate guanylyltransferase (EC 2.7.7.62); adenosylcobinamide kinase (EC 2.7.1.156). Genes: Sps_04785 (A0A1S6HWB5)
  adenosylcob(III)inamide phosphate + GTP + H(+) = adenosylcob(III)inamide-GDP + diphosphate [RHEA:22712]
  adenosylcob(III)inamide + ATP = adenosylcob(III)inamide phosphate + ADP + H(+) [RHEA:15769]
  adenosylcob(III)inamide + GTP = adenosylcob(III)inamide phosphate + GDP + H(+) [RHEA:15765]
Step 7 of 7: adenosylcobinamide-GDP ribazoletransferase (EC 2.7.8.26). Genes: cobS (Sps_04786, A0A1S6HWS7)
  alpha-ribazole + adenosylcob(III)inamide-GDP = adenosylcob(III)alamin + GMP + H(+) [RHEA:16049]
  alpha-ribazole 5'-phosphate + adenosylcob(III)inamide-GDP = adenosylcob(III)alamin 5'-phosphate + GMP + H(+) [RHEA:23560]

Not placed at a step:
Other members. Genes: Sps_02460 (A0A1S6HQ43), cobQ (Sps_04784, A0A1S6HWB1)

Pathway: adenosylcobalamin biosynthesis (cofactor biosynthesis) in Shewanella psychrophila.
